Organism: Stenotrophobium rhamnosiphilum. Proteins placed by automatic annotation (unreviewed entries).

Sub-pathway: KDO(2)-lipid A from CMP-3-deoxy-D-manno-octulosonate and lipid IV(A)
Step 3 of 4: Kdo2-lipid IVA acyltransferase (EC 2.3.1.241). Genes: lpxL (CJD38_08975, A0A2T5MFX6), lpxL (CJD38_01610, A0A2T5MJS9)
  an alpha-Kdo-(2->4)-alpha-Kdo-(2->6)-lipid IVA + a fatty acyl-[ACP] = an alpha-Kdo-(2->4)-alpha-Kdo-(2->6)-(acyl)-lipid IVA + holo-[ACP] [RHEA:69396]

Not placed at a step:
Other members. Genes: acpP (CJD38_12845, A0A2T5MF00), acpP (CJD38_04340, A0A2T5MH95)

Pathway: KDO(2)-lipid A biosynthesis (glycolipid biosynthesis) in Stenotrophobium rhamnosiphilum.
